A KEGG organism pathway
Organism: Methanonatronarchaeum sp. AMET-Sl (Prokaryotes > Archaea > Methanobacteriota > Methanonatronarchaeum)
Derived from the reference map by orthology, which does not show that the pathway is active here.

Reaction sequence 1 (genes listed for only part of it)
Step 1: Phosphatidate => CDP-diacylglycerol. Reaction R01799. No gene is listed for this step.
Step 2: CDP-diacylglycerol => Phosphatidylserine. CDP-diacylglycerol + L-Serine <=> CMP + Phosphatidylserine (R01800, EC 2.7.8.8). Catalysed by CDP-diacylglycerol---serine O-phosphatidyltransferase: pssA (QEN48_00320).
Step 3: Phosphatidylserine => Phosphatidylethanolamine. Phosphatidylserine <=> Phosphatidylethanolamine + CO2 (R02055, EC 4.1.1.65). Catalysed by phosphatidylserine decarboxylase: QEN48_00325.

Further reactions
* Glycerone phosphate => sn-Glycerol 1-phosphate. sn-Glycerol 1-phosphate + NAD+ <=> Glycerone phosphate + NADH + H+ (R05679, EC 1.1.1.261). Catalysed by glycerol-1-phosphate dehydrogenase [NAD(P)+]: QEN48_07245.
* sn-Glycerol 1-phosphate => 3-(O-Geranylgeranyl)-sn-glycerol 1-phosphate. Geranylgeranyl diphosphate + sn-Glycerol 1-phosphate <=> Diphosphate + 3-(O-Geranylgeranyl)-sn-glycerol 1-phosphate (R04158, EC 2.5.1.41). Catalysed by phosphoglycerol geranylgeranyltransferase: QEN48_02270.
* 3-(O-Geranylgeranyl)-sn-glycerol 1-phosphate => 2,3-Bis-(O-geranylgeranyl)-sn-glycerol 1-phosphate. Geranylgeranyl diphosphate + 3-(O-Geranylgeranyl)-sn-glycerol 1-phosphate <=> Diphosphate + 2,3-Bis-(O-geranylgeranyl)-sn-glycerol 1-phosphate (R04520, EC 2.5.1.42). Catalysed by geranylgeranylglycerol-phosphate geranylgeranyltransferase: QEN48_02075.
* 2,3-Bis-(O-geranylgeranyl)-sn-glycerol 1-phosphate => CDP-2,3-bis-(O-geranylgeranyl)-sn-glycerol. CTP + 2,3-Bis-(O-geranylgeranyl)-sn-glycerol 1-phosphate <=> Diphosphate + CDP-2,3-bis-(O-geranylgeranyl)-sn-glycerol (R08966, EC 2.7.7.67). Catalysed by CDP-2,3-bis-(O-geranylgeranyl)-sn-glycerol synthase: QEN48_05280.
* 2,3-Bis-(O-geranylgeranyl)-sn-glycerol 1-phosphate => 2,3-Bis-(O-phytanyl)-sn-glycerol 1-phosphate. 2,3-Bis-(O-phytanyl)-sn-glycerol 1-phosphate + 8 NAD+ <=> 2,3-Bis-(O-geranylgeranyl)-sn-glycerol 1-phosphate + 8 NADH + 8 H+ (R10325, EC 1.3.1.101). Catalysed by digeranylgeranylglycerophospholipid reductase: QEN48_05175.
* 2,3-Bis-(O-geranylgeranyl)-sn-glycerol 1-phosphate => 2,3-Bis-(O-phytanyl)-sn-glycerol 1-phosphate. 2,3-Bis-(O-phytanyl)-sn-glycerol 1-phosphate + 8 NADP+ <=> 2,3-Bis-(O-geranylgeranyl)-sn-glycerol 1-phosphate + 8 NADPH + 8 H+ (R10326, EC 1.3.1.101). Catalysed by digeranylgeranylglycerophospholipid reductase: QEN48_05175.
* 2,3-Bis-(O-geranylgeranyl)-sn-glycerol 1-phosphate => 2,3-Bis-(O-phytanyl)-sn-glycerol 1-phosphate. 2,3-Bis-(O-phytanyl)-sn-glycerol 1-phosphate + Acceptor <=> 2,3-Bis-(O-geranylgeranyl)-sn-glycerol 1-phosphate + Reduced acceptor (R10331, EC 1.3.7.11). Catalysed by digeranylgeranylglycerophospholipid reductase: QEN48_05175.
* Glycerone phosphate => sn-Glycerol 1-phosphate. sn-Glycerol 1-phosphate + NADP+ <=> Glycerone phosphate + NADPH + H+ (R05680, EC 1.1.1.261). Catalysed by glycerol-1-phosphate dehydrogenase [NAD(P)+]: QEN48_07245.

Name of this pathway: Glycerophospholipid metabolism - Methanonatronarchaeum sp. AMET-Sl
KEGG pathway meae00564
Class: Metabolism > Lipid metabolism
